Organism: Physcomitrium patens
Source: MapMan bin assignment (MapMan store resource 542)

Genes assigned to this bin (2):
- pp3c23_6050v3.1
- pp3c24_12510v3.1

MapMan bin: Vesicle trafficking > multi-pathway trafficking regulation > clathrin coated vesicle (CCV) machinery > AP-5 cargo adaptor complex > large subunit zeta (AP5Z)
Identifier: 22.5.1.6.1
Parent bin: Vesicle trafficking > multi-pathway trafficking regulation > clathrin coated vesicle (CCV) machinery > AP-5 cargo adaptor complex
